Protein translocation > endoplasmic reticulum > co-translational insertion system > SRP (signal recognition particle) complex > component SRP68
Avicennia marina, MapMan bin assignment (PLAZA 5.0)

Identifier: 23.3.1.1.6
Parent bin: Protein translocation > endoplasmic reticulum > co-translational insertion system > SRP (signal recognition particle) complex

Genes assigned to this bin (1):
- MSTRG.22850
